1202713.3 (emmamglass/ProbioticsAndWomensHealth): Pentose phosphate pathway
Organism: Paenalcaligenes suwonensis
20 reactions and 27 genes.
The model file names no subsystems; reactions are grouped by the subsystem or pathway that their identifiers have in BiGG, VMH, KEGG or MetaCyc, so a group may be only a fragment of its pathway.
The model names genes by KEGG entries, such as ppz:H045_05190. These are probably homologs, not this organism's own genes.

1. ATP:ribose-1,5-bisphosphate phosphotransferase (rxn04651_c), EC 2.7.4.23
   ATP + Ribose 1,5-bisphosphate + H+ ⇌ ADP + PRPP  (cytosol)
   Genes: ppz:H045_05190

2. 5-phosphoribose pyrophosphorylase (rxn38273_c), EC 2.7.6.1
   ATP + ribose-5-phosphate ⇌ AMP + H+ + PRPP  (cytosol)
   Genes: afa:UZ73_07680

3. Phosphoglucomutase (rxn34262_c), EC 5.4.2.2, 5.4.2.7
   Ribose 1-phosphate ⇌ alpha-D-Ribose 5-phosphate  (cytosol)
   Genes: afq:AFA_02745 or salx:SALLE_v1c03860

4. Transketolase (rxn34273_c), EC 2.2.1.1
   D-Xylulose5-phosphate + alpha-D-Ribose 5-phosphate ⇌ Glyceraldehyde3-phosphate + Sedoheptulose7-phosphate  (cytosol)
   Genes: apv:Apar_0129 or put:PT7_2050

5. Transaldolase (rxn33318_c), EC 2.2.1.2
   Sedoheptulose7-phosphate + Glyceraldehyde3-phosphate ⇌ D-fructose-6-phosphate + D-Erythrose4-phosphate  (cytosol)
   Genes: phn:PAEH1_11725

6. D-Fructose 6-phosphate:D-glyceraldehyde-3-phosphate glycolaldehyde transferase (rxn27536_c), EC 2.2.1.1
   D-Xylulose5-phosphate + D-Erythrose4-phosphate ⇌ Glyceraldehyde3-phosphate + 6-O-phosphonato-beta-D-fructofuranose  (cytosol)
   Genes: apv:Apar_0129 or put:PT7_2050

7. Ribokinase (rxn33469_c), EC 2.7.1.15
   D-Ribose + ATP ⇌ ribose-5-phosphate + ADP + H+  (cytosol)
   Genes: kor:AWR26_20140 or vga:BSQ33_03655

8. 5-phosphoribose isomerase (rxn38284_c), EC 5.3.1.6
   ribose-5-phosphate ⇌ D-Ribulose5-phosphate  (cytosol)
   Genes: afq:AFA_05340 or pcay:FRD00_24375

9. Phosphogluconate Dehydrogenase (Decarboxylating) (rxn38009_c), EC 1.1.1.351, 1.1.1.44
   NADP + 6-Phospho-D-gluconate ⇌ NADPH + CO2 + D-Ribulose5-phosphate  (cytosol)
   Genes: snu:SPNA45_01674 or mkr:MKOR_00050

10. Erythrose-4-Phosphate Epimerase (rxn28146_c), EC 5.1.3.1
   D-Ribulose5-phosphate ⇌ D-Xylulose5-phosphate  (cytosol)
   Genes: phn:PAEH1_09515

11. D-Xylulose 5-Phosphate D-Glyceraldehyde-3-Phosphate-Lyase (Adding Phosphate; Acetyl-Phosphate-Forming) (rxn01187_c), EC 4.1.2.22, 4.1.2.9
   Phosphate + D-Xylulose5-phosphate → H2O + Glyceraldehyde3-phosphate + Acetylphosphate  (cytosol)
   Genes: strm:M444_33705

12. Deoxyribokinase (rxn01987_c), EC 2.7.1.15
   deoxyribose-5-phosphate + ADP + H+ ⇌ Thyminose + ATP  (cytosol)
   Genes: kor:AWR26_20140 or vga:BSQ33_03655

13. D-Gluconate:(acceptor) 2-oxidoreductase (rxn01279_c), EC 1.1.99.3
   FAD + GLCN ⇌ 2-Dehydro-D-gluconate + FADH2  (cytosol)
   Genes: oan:Oant_3609 or our:CEQ07_03270

14. D-Gluconate:Nadp+ 2-Oxidoreductase (rxn01277_c), EC 1.1.1.215
   NADP + GLCN ⇌ 2-Dehydro-D-gluconate + NADPH + H+  (cytosol)
   Genes: phn:PAEH1_02945

15. Gluconokinase (rxn34226_c), EC 2.7.1.12
   ATP + GLCN ⇌ 6-Phospho-D-gluconate + ADP + H+  (cytosol)
   Genes: plul:FOB45_07860 or psh:Psest_2123 or psj:PSJM300_09350 or pstu:UIB01_10980

16. 6-Phosphogluconolactonase (rxn19018_c), EC 3.1.1.31
   6-phospho-D-glucono-1-5-lactone + H2O ⇌ H+ + 6-Phospho-D-gluconate  (cytosol)
   Genes: celh:GXP71_06240

17. beta-D-Glucose:NADP+ 1-oxoreductase (rxn01109_c), EC 1.1.1.119, 1.1.1.47
   beta-D-Glucose + NADP ⇌ Gluconolactone + NADPH + H+  (cytosol)
   Genes: syj:D082_18530

18. beta-D-Glucose:NAD+ 1-oxoreductase (rxn01108_c), EC 1.1.1.118, 1.1.1.47
   NAD + beta-D-Glucose ⇌ NADH + H+ + Gluconolactone  (cytosol)
   Genes: syj:D082_18530

19. ATP:2-dehydro-3-deoxy-D-gluconate 6-phosphotransferase (rxn15220_c), EC 2.7.1.45
   2-keto-3-deoxygluconate + ATP ⇌ 2-Dehydro-3-deoxy-D-galactonate 6-phosphate + ADP + H+  (cytosol)
   Genes: llp:GH975_03455

20. ATP:(R)-glycerate 2-phosphotransferase (rxn27876_c), EC 2.7.1.-, 2.7.1.165, 2.7.1.31
   ATP + Glycerate ⇌ ADP + H+ + 2-Phospho-D-glycerate  (cytosol)
   Genes: tni:TVNIR_3182 or pse:NH8B_0252